Pyruvate metabolism - Centruroides sculpturatus (bark scorpion)
KEGG pathway cscu00620
Organism: Centruroides sculpturatus (bark scorpion) (Eukaryotes > Animals > other Arthropods > Chelicerates)
Derived from the reference map by orthology, which does not show that the pathway is active here.
Class: Metabolism > Carbohydrate metabolism

## Pyruvate oxidation, pyruvate => acetyl-CoA (module M00307, complete in this genome)
1. Pyruvate + Thiamin diphosphate => 2-(alpha-Hydroxyethyl)thiamine diphosphate. Pyruvate + Thiamin diphosphate <=> 2-(alpha-Hydroxyethyl)thiamine diphosphate + CO2 (R00014, EC 1.2.4.1). Catalysed by pyruvate dehydrogenase E1 component subunit alpha: 111623137, 111623139, 111623146; pyruvate dehydrogenase E1 component subunit beta: Pdhb (111612625).
2. 2-(alpha-Hydroxyethyl)thiamine diphosphate + Enzyme N6-(lipoyl)lysine <=> [Dihydrolipoyllysine-residue acetyltransferase] S-acetyldihydrolipoyllysine + Thiamin diphosphate (R03270, EC 1.2.4.1). Catalysed by pyruvate dehydrogenase E1 component subunit alpha: 111623137, 111623139, 111623146; pyruvate dehydrogenase E1 component subunit beta: Pdhb.
3. [Dihydrolipoyllysine-residue acetyltransferase] S-acetyldihydrolipoyllysine <=> Acetyl-CoA + Enzyme N6-(dihydrolipoyl)lysine. Acetyl-CoA + Enzyme N6-(dihydrolipoyl)lysine <=> CoA + [Dihydrolipoyllysine-residue acetyltransferase] S-acetyldihydrolipoyllysine (R02569, EC 2.3.1.12). Catalysed by pyruvate dehydrogenase E2 component (dihydrolipoyllysine-residue acetyltransferase): 111635704.
* Alternative to steps 1-3: Pyruvate => Acetyl-CoA. Pyruvate + CoA + NAD+ <=> Acetyl-CoA + CO2 + NADH + H+ (R00209, EC 1.2.1.104). Catalysed by pyruvate dehydrogenase E1 component subunit alpha: 111623137, 111623139, 111623146; pyruvate dehydrogenase E1 component subunit beta: Pdhb; dihydrolipoyl dehydrogenase: 111613615, 111614154, 111615735; pyruvate dehydrogenase E2 component (dihydrolipoyllysine-residue acetyltransferase): 111635704.
4. Enzyme N6-(dihydrolipoyl)lysine <=> Enzyme N6-(lipoyl)lysine. Enzyme N6-(dihydrolipoyl)lysine + NAD+ <=> Enzyme N6-(lipoyl)lysine + NADH + H+ (R07618, EC 1.8.1.4). Catalysed by dihydrolipoyl dehydrogenase: 111613615, 111614154, 111615735.

## Further reactions
* (S)-Malate <=> Pyruvate + CO2. (S)-Malate + NADP+ <=> Pyruvate + CO2 + NADPH + H+ (R00216, EC 1.1.1.40). Catalysed by malate dehydrogenase (oxaloacetate-decarboxylating)(NADP+): 111615668, 111628888, 111640263.
* Oxaloacetate <=> (S)-Malate. (S)-Malate + NAD+ <=> Oxaloacetate + NADH + H+ (R00342, EC 1.1.1.37). Catalysed by malate dehydrogenase: Mdh1 (111637826); malate dehydrogenase: Mdh2 (111624020).
* Phosphoenolpyruvate => Pyruvate. ATP + Pyruvate <=> ADP + Phosphoenolpyruvate (R00200, EC 2.7.1.40). Catalysed by pyruvate kinase: 111622115.
* Acetyl phosphate => Acetate. Acetyl phosphate + H2O <=> Acetate + Orthophosphate (R00317, EC 3.6.1.7). Catalysed by acylphosphatase: 111623845.
* Acetyl-CoA => Acetoacetyl-CoA. 2 Acetyl-CoA <=> CoA + Acetoacetyl-CoA (R00238, EC 2.3.1.9). Catalysed by acetyl-CoA C-acetyltransferase: 111612789, 111612790, Acat1 (111632862).
* Pyruvate => Oxaloacetate. ATP + Pyruvate + HCO3- <=> ADP + Orthophosphate + Oxaloacetate (R00344, EC 6.4.1.1). Catalysed by pyruvate carboxylase: PCB (111620112).
* Acetyl-CoA => Malonyl-CoA. ATP + Acetyl-CoA + HCO3- <=> ADP + Orthophosphate + Malonyl-CoA (R00742, EC 6.4.1.2). Catalysed by acetyl-CoA carboxylase / biotin carboxylase 1: ACC (111624545).
* (R)-Lactate => Pyruvate. (R)-Lactate + 2 Ferricytochrome c <=> Pyruvate + 2 Ferrocytochrome c + 2 H+ (R00197, EC 1.1.2.4). Catalysed by D-lactate dehydrogenase (cytochrome): 111625240.
* Phosphoenolpyruvate => Pyruvate. Nucleoside triphosphate + Pyruvate <=> NDP + Phosphoenolpyruvate (R02320, EC 2.7.1.40). Catalysed by pyruvate kinase: 111622115.
* Oxaloacetate <=> Phosphoenolpyruvate. GTP + Oxaloacetate <=> GDP + Phosphoenolpyruvate + CO2 (R00431, EC 4.1.1.32). Catalysed by phosphoenolpyruvate carboxykinase (GTP): 111623411.
* Oxaloacetate <=> Phosphoenolpyruvate. ITP + Oxaloacetate <=> IDP + Phosphoenolpyruvate + CO2 (R00726, EC 4.1.1.32). Catalysed by phosphoenolpyruvate carboxykinase (GTP): 111623411.
* (S)-Malate <=> Fumarate. (S)-Malate <=> Fumarate + H2O (R01082, EC 4.2.1.2). Catalysed by fumarate hydratase, class II: 111636425.
* Ethanol <=> Acetaldehyde. Ethanol + NADP+ <=> Acetaldehyde + NADPH + H+ (R00746, EC 1.1.1.2). Catalysed by alcohol dehydrogenase (NADP+): 111634554.
* Acetaldehyde <=> Acetate. Acetaldehyde + NAD+ + H2O <=> Acetate + NADH + H+ (R00710, EC 1.2.1.3). Catalysed by aldehyde dehydrogenase (NAD+): 111617671, 111633513, Aldh (111635511), 111636980; aldehyde dehydrogenase family 9 member A1: 111642601; aldehyde dehydrogenase family 7 member A1: 111632173, 111632185.
* Ethanol <=> Acetaldehyde. Ethanol + NAD+ <=> Acetaldehyde + NADH + H+ (R00754, EC 1.1.1.1). Catalysed by S-(hydroxymethyl)glutathione dehydrogenase / alcohol dehydrogenase: Fdh (111623927), 111635535, 111638410, Ufm1 (111639752).
* (R)-S-Lactoylglutathione => (R)-Lactate. (R)-S-Lactoylglutathione + H2O <=> Glutathione + (R)-Lactate (R01736, EC 3.1.2.6). Catalysed by hydroxyacylglutathione hydrolase: tzn (111625737).
* (R)-Lactaldehyde <=> Methylglyoxal. (R)-Lactaldehyde + NAD+ <=> Methylglyoxal + NADH + H+ (R02527, EC 1.1.1.79). Catalysed by glyoxylate/hydroxypyruvate reductase: 111630189, 111634961, 111634963.
* (R)-S-Lactoylglutathione <=> Methylglyoxal. (R)-S-Lactoylglutathione <=> Glutathione + Methylglyoxal (R02530, EC 4.4.1.5). Catalysed by lactoylglutathione lyase: Glo1 (111634110).

## Other genes on the map
* 111621230: acetyl-coenzyme
* AcCoAS (111624117): acetyl-coenzyme
* 111636282: acetyl-coenzyme
* 111621027: pyruvate dehydrogenase protein X component, mitochondrial-like [K13997]

## Modules complete in this genome
* Pyruvate oxidation, pyruvate => acetyl-CoA (M00307)
